Organism: Cucumis sativus
Source: MapMan bin assignment (MapMan store resource 536)

Genes assigned to this bin (1):
- csav3_2g031230

MapMan bin: Protein homeostasis > ubiquitin-proteasome system > 26S proteasome > 20S core particle > beta-type components > component beta type-1
Identifier: 19.2.5.1.2.1
Parent bin: Protein homeostasis > ubiquitin-proteasome system > 26S proteasome > 20S core particle > beta-type components
